Valine, leucine and isoleucine degradation - Dolosigranulum savutiense
KEGG pathway dst00280
Organism: Dolosigranulum savutiense (Prokaryotes > Bacteria > Bacilli > Dolosigranulum)
Projected from a reference pathway through KEGG orthologs, so not all of it need apply to this organism.
Only part of this genome's gene assignments is listed here.
Class: Metabolism > Amino acid metabolism

## Reactions
  L-Leucine <=> 4-Methyl-2-oxopentanoate. L-Leucine + 2-Oxoglutarate <=> 4-Methyl-2-oxopentanoate + L-Glutamate (R01090, EC 2.6.1.42). Catalysed by branched-chain amino acid aminotransferase: VUQ06_05985.
  4-Methyl-2-oxopentanoate + Thiamin diphosphate => 3-Methyl-1-hydroxybutyl-ThPP. 4-Methyl-2-oxopentanoate + Thiamin diphosphate <=> 3-Methyl-1-hydroxybutyl-ThPP + CO2 (R07601, EC 1.2.4.4). Catalysed by 2-oxoisovalerate dehydrogenase E1 component subunit alpha: VUQ06_01480.
  3-Methyl-1-hydroxybutyl-ThPP + Enzyme N6-(lipoyl)lysine <=> [Dihydrolipoyllysine-residue (2-methylpropanoyl)transferase] S-(3-methylbutanoyl)dihydrolipoyllysine + Thiamin diphosphate (R07602, EC 1.2.4.4). Catalysed by 2-oxoisovalerate dehydrogenase E1 component subunit alpha: VUQ06_01480.
  Enzyme N6-(dihydrolipoyl)lysine => Enzyme N6-(lipoyl)lysine. Enzyme N6-(dihydrolipoyl)lysine + NAD+ <=> Enzyme N6-(lipoyl)lysine + NADH + H+ (R07618, EC 1.8.1.4). Catalysed by dihydrolipoyl dehydrogenase: lpdA (VUQ06_01485), lpdA (VUQ06_07150).
  3-Methyl-2-oxobutanoic acid + Thiamin diphosphate => 2-Methyl-1-hydroxypropyl-ThPP. 3-Methyl-2-oxobutanoic acid + Thiamin diphosphate <=> 2-Methyl-1-hydroxypropyl-ThPP + CO2 (R07599, EC 1.2.4.4). Catalysed by 2-oxoisovalerate dehydrogenase E1 component subunit alpha: VUQ06_01480.
  2-Methyl-1-hydroxypropyl-ThPP + Enzyme N6-(lipoyl)lysine <=> [Dihydrolipoyllysine-residue (2-methylpropanoyl)transferase] S-(2-methylpropanoyl)dihydrolipoyllysine + Thiamin diphosphate (R07600, EC 1.2.4.4). Catalysed by 2-oxoisovalerate dehydrogenase E1 component subunit alpha: VUQ06_01480.
  (S)-3-Methyl-2-oxopentanoic acid + Thiamin diphosphate => 2-Methyl-1-hydroxybutyl-ThPP. (S)-3-Methyl-2-oxopentanoic acid + Thiamin diphosphate <=> 2-Methyl-1-hydroxybutyl-ThPP + CO2 (R07603, EC 1.2.4.4). Catalysed by 2-oxoisovalerate dehydrogenase E1 component subunit alpha: VUQ06_01480.
  Enzyme N6-(lipoyl)lysine + 2-Methyl-1-hydroxybutyl-ThPP => [Dihydrolipoyllysine-residue (2-methylpropanoyl)transferase] S-(2-methylbutanoyl)dihydrolipoyllysine + Thiamin diphosphate. 2-Methyl-1-hydroxybutyl-ThPP + Enzyme N6-(lipoyl)lysine <=> [Dihydrolipoyllysine-residue (2-methylpropanoyl)transferase] S-(2-methylbutanoyl)dihydrolipoyllysine + Thiamin diphosphate (R07604, EC 1.2.4.4). Catalysed by 2-oxoisovalerate dehydrogenase E1 component subunit alpha: VUQ06_01480.
  Acetyl-CoA + Acetoacetyl-CoA => (S)-3-Hydroxy-3-methylglutaryl-CoA. (S)-3-Hydroxy-3-methylglutaryl-CoA + CoA <=> Acetyl-CoA + H2O + Acetoacetyl-CoA (R01978, EC 2.3.3.10). Catalysed by hydroxymethylglutaryl-CoA synthase: VUQ06_05900.
  L-Valine <=> 3-Methyl-2-oxobutanoic acid. L-Valine + 2-Oxoglutarate <=> 3-Methyl-2-oxobutanoic acid + L-Glutamate (R01214, EC 2.6.1.42). Catalysed by branched-chain amino acid aminotransferase: VUQ06_05985.
  L-Isoleucine <=> (S)-3-Methyl-2-oxopentanoic acid. L-Isoleucine + 2-Oxoglutarate <=> (S)-3-Methyl-2-oxopentanoic acid + L-Glutamate (R02199, EC 2.6.1.42). Catalysed by branched-chain amino acid aminotransferase: VUQ06_05985.
